MapMan bin: Protein homeostasis > proteolysis > metallopeptidase activities > aminopeptidase activities > M1-class aminopeptidase activities > leucyl aminopeptidase
Species: Arabidopsis thaliana
Database: MapMan bin assignment (MapMan store resource 532)
Identifier: 19.4.5.6.4.1
Parent bin: Protein homeostasis > proteolysis > metallopeptidase activities > aminopeptidase activities > M1-class aminopeptidase activities

Genes assigned to this bin (1):
- AT5G13520 (peptidase M1 family protein)
